A KEGG organism pathway
Organism: Acinetobacter tibetensis (Prokaryotes > Bacteria > other Gammaproteobacteria > Acinetobacter)
Derived from the reference map by orthology, which does not show that the pathway is active here.

Reaction sequence 1
Step 1: 3-Phospho-D-glycerate => 3-Phosphonooxypyruvate. 3-Phospho-D-glycerate + NAD+ <=> 3-Phosphonooxypyruvate + NADH + H+ (R01513, EC 1.1.1.95). Catalysed by D-3-phosphoglycerate dehydrogenase / 2-oxoglutarate reductase: serA (M5E07_01425).
Step 2: 3-Phosphonooxypyruvate => O-Phospho-L-serine. O-Phospho-L-serine + 2-Oxoglutarate <=> 3-Phosphonooxypyruvate + L-Glutamate (R04173, EC 2.6.1.52). Catalysed by phosphoserine aminotransferase: serC (M5E07_11275).
Step 3: O-Phospho-L-serine => L-Serine. O-Phospho-L-serine + H2O <=> L-Serine + Orthophosphate (R00582, EC 3.1.3.3). Catalysed by phosphoserine phosphatase: serB (M5E07_00310); phosphoserine / homoserine phosphotransferase: thrH (M5E07_12930).

Reaction sequence 2 (genes listed for only part of it)
Step 1: Glycine => L-Serine. 5,10-Methylenetetrahydrofolate + Glycine + H2O <=> Tetrahydrofolate + L-Serine (R00945, EC 2.1.2.1). Catalysed by glycine hydroxymethyltransferase: M5E07_10880.
Step 2: L-Serine => Hydroxypyruvate. Reaction R00588. No gene is listed for this step.
Step 3: Hydroxypyruvate => D-Glycerate. D-Glycerate + NAD+ <=> Hydroxypyruvate + NADH + H+ (R01388, EC 1.1.1.29). Catalysed by glycerate dehydrogenase: M5E07_14300.
Step 4: D-Glycerate => 2-Phospho-D-glycerate. Reaction R08572. No gene is listed for this step.
Step 5: 2-Phospho-D-glycerate <=> Phosphoenolpyruvate. 2-Phospho-D-glycerate <=> Phosphoenolpyruvate + H2O (R00658, EC 4.2.1.11). Catalysed by enolase 1/2/3: eno (M5E07_08910).
Step 6: Phosphoenolpyruvate => Oxaloacetate. Orthophosphate + Oxaloacetate <=> H2O + Phosphoenolpyruvate + CO2 (R00345, EC 4.1.1.31). Catalysed by phosphoenolpyruvate carboxylase: ppc (M5E07_00115).
Step 7: Oxaloacetate => (S)-Malate. (S)-Malate + NAD+ <=> Oxaloacetate + NADH + H+ (R00342, EC 1.1.1.37). Catalysed by malate dehydrogenase: M5E07_02070.
Step 8: (S)-Malate => L-Malyl-CoA. Reaction R01256. No gene is listed for this step.
Step 9: L-Malyl-CoA => Glyoxylate. Reaction R00473. No gene is listed for this step.
Step 10: Glyoxylate => Glycine. Reaction R00588. No gene is listed for this step.

Reaction sequence 3 (genes listed for only part of it)
Step 1: Formaldehyde => Glycerone. Reaction R01440. No gene is listed for this step.
Step 2: Glycerone => Glycerone phosphate. Reaction R01011. No gene is listed for this step.
Step 3: Glycerone phosphate <=> D-Fructose 1,6-bisphosphate. D-Fructose 1,6-bisphosphate <=> Glycerone phosphate + D-Glyceraldehyde 3-phosphate (R01068, EC 4.1.2.13). Catalysed by fructose-bisphosphate aldolase, class II: fba (M5E07_07405).
Step 4: D-Fructose 1,6-bisphosphate => D-Fructose 6-phosphate. D-Fructose 1,6-bisphosphate + H2O <=> D-Fructose 6-phosphate + Orthophosphate (R00762, EC 3.1.3.11). Catalysed by fructose-1,6-bisphosphatase I: M5E07_11165.

Further reactions
* Acetate <=> Acetyl phosphate. ATP + Acetate <=> ADP + Acetyl phosphate (R00315, EC 2.7.2.1). Catalysed by acetate kinase: M5E07_13670.
* Acetyl phosphate <=> Acetyl-CoA. Acetyl-CoA + Orthophosphate <=> CoA + Acetyl phosphate (R00230, EC 2.3.1.8). Catalysed by phosphate acetyltransferase: pta (M5E07_13675).
* Acetate <=> Acetyl-CoA. ATP + Acetate + CoA <=> AMP + Diphosphate + Acetyl-CoA (R00235, EC 6.2.1.1). Catalysed by acetyl-CoA synthetase: acs (M5E07_00675), M5E07_00900, M5E07_07100.
* (2R)-3-Sulfolactate => 3-Sulfopyruvate. (2R)-3-Sulfolactate + NAD+ <=> 3-Sulfopyruvate + NADH + H+ (R07136, EC 1.1.1.37). Catalysed by malate dehydrogenase: M5E07_02070.
* L-Serine => 5,10-Methylenetetrahydromethanopterin. L-Serine + 5,6,7,8-Tetrahydromethanopterin <=> 5,10-Methylenetetrahydromethanopterin + Glycine + H2O (R09099, EC 2.1.2.1). Catalysed by glycine hydroxymethyltransferase: M5E07_10880.
* 2-Phospho-D-glycerate <=> 3-Phospho-D-glycerate (R01518, EC 5.4.2.12). Catalysed by 2,3-bisphosphoglycerate-independent phosphoglycerate mutase: gpmI (M5E07_15105).
* Pyruvate => Phosphoenolpyruvate. ATP + Pyruvate + H2O <=> AMP + Phosphoenolpyruvate + Orthophosphate (R00199, EC 2.7.9.2). Catalysed by pyruvate, water dikinase: ppsA (M5E07_07035).
* S-(Hydroxymethyl)glutathione => S-Formylglutathione. S-(Hydroxymethyl)glutathione + NAD+ <=> S-Formylglutathione + NADH + H+ (R06983, EC 1.1.1.284). Catalysed by S-(hydroxymethyl)glutathione dehydrogenase / alcohol dehydrogenase: M5E07_07860.
* S-Formylglutathione => Formate. S-Formylglutathione + H2O <=> Formate + Glutathione (R00527, EC 3.1.2.12). Catalysed by S-formylglutathione hydrolase: fghA (M5E07_03135).

Name of this pathway: Methane metabolism - Acinetobacter tibetensis
KEGG pathway atz00680
Class: Metabolism > Energy metabolism

Modules complete in this genome
* Serine biosynthesis, glycerate-3P => serine (M00020)
